L-histidine biosynthesis in Granulicella aggregans

Class: Amino-acid biosynthesis. Proteins placed by automatic annotation (unreviewed entries).

Sub-pathway: L-histidine from 5-phospho-alpha-D-ribose 1-diphosphate
Step 1 of 9: ATP phosphoribosyltransferase (EC 2.4.2.17). Genes: hisG (HDF16_001172, A0A7W7ZB18)
  1-(5-phospho-beta-D-ribosyl)-ATP + diphosphate = 5-phospho-alpha-D-ribose 1-diphosphate + ATP [RHEA:18473]
Step 3 of 9: phosphoribosyl-AMP cyclohydrolase (EC 3.5.4.19); phosphoribosyl-ATP diphosphatase (EC 3.6.1.31). Genes: HDF16_001171 (A0A7W7ZBT5)
  1-(5-phospho-beta-D-ribosyl)-5'-AMP + H2O = 1-(5-phospho-beta-D-ribosyl)-5-[(5-phospho-beta-D-ribosylamino)methylideneamino]imidazole-4-carboxamide [RHEA:20049]
  1-(5-phospho-beta-D-ribosyl)-ATP + H2O = 1-(5-phospho-beta-D-ribosyl)-5'-AMP + diphosphate + H(+) [RHEA:22828]
Step 5 of 9: imidazole glycerol-phosphate synthase (EC 4.3.2.10). Genes: hisF (HDF16_001179, A0A7W8E2S4)
  5-[(5-phospho-1-deoxy-D-ribulos-1-ylimino)methylamino]-1-(5-phospho-beta-D-ribosyl)imidazole-4-carboxamide + L-glutamine = D-erythro-1-(imidazol-4-yl)glycerol 3-phosphate + 5-amino-1-(5-phospho-beta-D-ribosyl)imidazole-4-carboxamide + L-glutamate + H(+) [RHEA:24793]
Step 5 of 9: imidazole glycerol-phosphate synthase (EC 4.3.2.10); glutaminase (EC 3.5.1.2). Genes: hisH (HDF16_001177, A0A7W8E2G6)
  5-[(5-phospho-1-deoxy-D-ribulos-1-ylimino)methylamino]-1-(5-phospho-beta-D-ribosyl)imidazole-4-carboxamide + L-glutamine = D-erythro-1-(imidazol-4-yl)glycerol 3-phosphate + 5-amino-1-(5-phospho-beta-D-ribosyl)imidazole-4-carboxamide + L-glutamate + H(+) [RHEA:24793]
  L-glutamine + H2O = L-glutamate + NH4(+) [RHEA:15889]
Step 6 of 9: imidazoleglycerol-phosphate dehydratase (EC 4.2.1.19). Genes: hisB (HDF16_001175, A0A7W7ZAW1)
  D-erythro-1-(imidazol-4-yl)glycerol 3-phosphate = 3-(imidazol-4-yl)-2-oxopropyl phosphate + H2O [RHEA:11040]
Step 7 of 9: histidinol-phosphate transaminase (EC 2.6.1.9). Genes: hisC (HDF16_001537, A0A7W8E2S7)
  L-histidinol phosphate + 2-oxoglutarate = 3-(imidazol-4-yl)-2-oxopropyl phosphate + L-glutamate [RHEA:23744]
Step 9 of 9: histidinol dehydrogenase (EC 1.1.1.23). Genes: hisD (HDF16_001173, A0A7W7ZB08)
  L-histidinol + 2 NAD(+) + H2O = L-histidine + 2 NADH + 3 H(+) [RHEA:20641]
